SapurV1A.0149s0500 targets
Salix purpurea, PlantRegMap

Method: promoter scan with the factor's binding motif, no further support

Genes with the motif in their promoter (477):
SapurV1A.0001s0280, SapurV1A.0001s0750, SapurV1A.0001s1280, SapurV1A.0001s1440, SapurV1A.0001s2130, SapurV1A.0002s0640, SapurV1A.0002s1240, SapurV1A.0003s0170, SapurV1A.0003s0330, SapurV1A.0003s0910, SapurV1A.0004s0730, SapurV1A.0005s1320, SapurV1A.0005s1330, SapurV1A.0006s0080, SapurV1A.0008s0060, SapurV1A.0008s0440, SapurV1A.0008s0580, SapurV1A.0008s0620, SapurV1A.0008s0740, SapurV1A.0008s0820, SapurV1A.0009s0260, SapurV1A.0009s1050, SapurV1A.0010s0310, SapurV1A.0011s0040, SapurV1A.0011s0520,
SapurV1A.0011s0670, SapurV1A.0012s0430, SapurV1A.0014s0220, SapurV1A.0016s0230, SapurV1A.0016s0260, SapurV1A.0016s0730, SapurV1A.0018s0660, SapurV1A.0019s0450, SapurV1A.0020s0350, SapurV1A.0021s0220, SapurV1A.0023s0230, SapurV1A.0024s0820, SapurV1A.0024s0880, SapurV1A.0026s0180, SapurV1A.0026s0200, SapurV1A.0028s0070, SapurV1A.0029s0100, SapurV1A.0030s0030, SapurV1A.0030s0480, SapurV1A.0031s0230, SapurV1A.0033s0190, SapurV1A.0033s0730, SapurV1A.0035s0120, SapurV1A.0035s0590, SapurV1A.0036s0360,
SapurV1A.0039s0420, SapurV1A.0039s0600, SapurV1A.0042s0170, SapurV1A.0042s0600, SapurV1A.0043s0430, SapurV1A.0044s0430, SapurV1A.0045s0750, SapurV1A.0048s0810, SapurV1A.0051s0100, SapurV1A.0051s0240, SapurV1A.0052s0030, SapurV1A.0053s0770, SapurV1A.0054s0540, SapurV1A.0055s0180, SapurV1A.0055s0430, SapurV1A.0056s0680, SapurV1A.0057s0360, SapurV1A.0057s0440, SapurV1A.0058s0160, SapurV1A.0059s0460, SapurV1A.0063s0260, SapurV1A.0063s0270, SapurV1A.0063s0280, SapurV1A.0064s0210, SapurV1A.0066s0200,
SapurV1A.0068s0060, SapurV1A.0070s0220, SapurV1A.0070s0680, SapurV1A.0074s0410, SapurV1A.0079s0580, SapurV1A.0081s0340, SapurV1A.0083s0510, SapurV1A.0084s0100, SapurV1A.0084s0290, SapurV1A.0086s0100, SapurV1A.0086s0680, SapurV1A.0088s0210, SapurV1A.0088s0460, SapurV1A.0090s0410, SapurV1A.0090s0650, SapurV1A.0092s0330, SapurV1A.0093s0100, SapurV1A.0095s0320, SapurV1A.0096s0190, SapurV1A.0098s0050, SapurV1A.0102s0080, SapurV1A.0102s0090, SapurV1A.0102s0200, SapurV1A.0110s0120, SapurV1A.0114s0010,
SapurV1A.0114s0070, SapurV1A.0115s0440, SapurV1A.0115s0460, SapurV1A.0115s0490, SapurV1A.0122s0200, SapurV1A.0123s0370, SapurV1A.0129s0330, SapurV1A.0131s0030, SapurV1A.0131s0300, SapurV1A.0132s0150, SapurV1A.0135s0300, SapurV1A.0137s0130, SapurV1A.0138s0160, SapurV1A.0140s0180, SapurV1A.0143s0070, SapurV1A.0147s0270, SapurV1A.0149s0160, SapurV1A.0149s0500, SapurV1A.0150s0130, SapurV1A.0150s0340, SapurV1A.0151s0110, SapurV1A.0151s0250, SapurV1A.0158s0300, SapurV1A.0159s0420, SapurV1A.0161s0040,
SapurV1A.0161s0200, SapurV1A.0161s0220, SapurV1A.0161s0260, SapurV1A.0162s0010, SapurV1A.0163s0430, SapurV1A.0167s0310, SapurV1A.0168s0040, SapurV1A.0171s0180, SapurV1A.0173s0090, SapurV1A.0174s0320, SapurV1A.0180s0090, SapurV1A.0180s0180, SapurV1A.0182s0110, SapurV1A.0183s0010, SapurV1A.0186s0340, SapurV1A.0187s0380, SapurV1A.0188s0390, SapurV1A.0189s0270, SapurV1A.0193s0010, SapurV1A.0196s0230, SapurV1A.0206s0120, SapurV1A.0207s0060, SapurV1A.0215s0420, SapurV1A.0219s0330, SapurV1A.0221s0220,
SapurV1A.0221s0230, SapurV1A.0222s0410, SapurV1A.0224s0040, SapurV1A.0224s0060, SapurV1A.0225s0300, SapurV1A.0229s0030, SapurV1A.0232s0110, SapurV1A.0232s0130, SapurV1A.0241s0110, SapurV1A.0243s0120, SapurV1A.0243s0470, SapurV1A.0244s0210, SapurV1A.0250s0040, SapurV1A.0250s0110, SapurV1A.0250s0360, SapurV1A.0252s0040, SapurV1A.0253s0220, SapurV1A.0255s0250, SapurV1A.0258s0090, SapurV1A.0261s0290, SapurV1A.0261s0330, SapurV1A.0262s0080, SapurV1A.0269s0080, SapurV1A.0271s0150, SapurV1A.0272s0040,
SapurV1A.0273s0030, SapurV1A.0276s0180, SapurV1A.0277s0040, SapurV1A.0280s0210, SapurV1A.0288s0140, SapurV1A.0294s0380, SapurV1A.0294s0390, SapurV1A.0295s0410, SapurV1A.0298s0080, SapurV1A.0298s0090, SapurV1A.0298s0330, SapurV1A.0302s0220, SapurV1A.0303s0050, SapurV1A.0305s0190, SapurV1A.0306s0320, SapurV1A.0308s0280, SapurV1A.0310s0060, SapurV1A.0311s0180, SapurV1A.0315s0090, SapurV1A.0325s0260, SapurV1A.0327s0010, SapurV1A.0329s0080, SapurV1A.0331s0200, SapurV1A.0331s0210, SapurV1A.0333s0060,
SapurV1A.0335s0120, SapurV1A.0338s0020, SapurV1A.0338s0090, SapurV1A.0338s0220, SapurV1A.0344s0150, SapurV1A.0344s0160, SapurV1A.0345s0220, SapurV1A.0347s0210, SapurV1A.0352s0220, SapurV1A.0362s0350, SapurV1A.0365s0230, SapurV1A.0368s0200, SapurV1A.0371s0050, SapurV1A.0374s0330, SapurV1A.0376s0040, SapurV1A.0381s0080, SapurV1A.0382s0040, SapurV1A.0382s0250, SapurV1A.0385s0110, SapurV1A.0391s0070, SapurV1A.0393s0080, SapurV1A.0394s0050, SapurV1A.0394s0230, SapurV1A.0412s0100, SapurV1A.0412s0110,
SapurV1A.0412s0120, SapurV1A.0413s0010, SapurV1A.0422s0200, SapurV1A.0424s0050, SapurV1A.0424s0130, SapurV1A.0426s0040, SapurV1A.0428s0140, SapurV1A.0429s0260, SapurV1A.0431s0110, SapurV1A.0441s0120, SapurV1A.0442s0010, SapurV1A.0449s0100, SapurV1A.0451s0020, SapurV1A.0453s0020, SapurV1A.0453s0130, SapurV1A.0458s0040, SapurV1A.0458s0290, SapurV1A.0459s0110, SapurV1A.0460s0060, SapurV1A.0460s0110, SapurV1A.0462s0070, SapurV1A.0463s0220, SapurV1A.0463s0260, SapurV1A.0464s0050, SapurV1A.0466s0160,
SapurV1A.0477s0240, SapurV1A.0482s0140, SapurV1A.0486s0210, SapurV1A.0488s0090, SapurV1A.0489s0200, SapurV1A.0492s0040, SapurV1A.0493s0150, SapurV1A.0500s0080, SapurV1A.0508s0210, SapurV1A.0508s0220, SapurV1A.0512s0100, SapurV1A.0517s0060, SapurV1A.0525s0180, SapurV1A.0527s0240, SapurV1A.0532s0090, SapurV1A.0532s0240, SapurV1A.0533s0240, SapurV1A.0534s0130, SapurV1A.0535s0020, SapurV1A.0546s0010, SapurV1A.0557s0100, SapurV1A.0559s0210, SapurV1A.0559s0370, SapurV1A.0561s0230, SapurV1A.0574s0110,
SapurV1A.0576s0050, SapurV1A.0577s0060, SapurV1A.0577s0140, SapurV1A.0582s0050, SapurV1A.0585s0130, SapurV1A.0589s0170, SapurV1A.0592s0140, SapurV1A.0596s0200, SapurV1A.0603s0080, SapurV1A.0610s0120, SapurV1A.0615s0020, SapurV1A.0619s0080, SapurV1A.0622s0090, SapurV1A.0637s0120, SapurV1A.0640s0070, SapurV1A.0645s0030, SapurV1A.0645s0110, SapurV1A.0650s0090, SapurV1A.0674s0030, SapurV1A.0684s0010, SapurV1A.0685s0030, SapurV1A.0688s0020, SapurV1A.0690s0210, SapurV1A.0699s0230, SapurV1A.0712s0120,
SapurV1A.0714s0090, SapurV1A.0729s0180, SapurV1A.0730s0030, SapurV1A.0735s0170, SapurV1A.0735s0180, SapurV1A.0739s0160, SapurV1A.0760s0130, SapurV1A.0766s0180, SapurV1A.0779s0100, SapurV1A.0791s0040, SapurV1A.0792s0010, SapurV1A.0796s0130, SapurV1A.0805s0120, SapurV1A.0815s0070, SapurV1A.0825s0060, SapurV1A.0832s0180, SapurV1A.0841s0080, SapurV1A.0846s0210, SapurV1A.0850s0090, SapurV1A.0850s0120, SapurV1A.0855s0070, SapurV1A.0858s0060, SapurV1A.0858s0070, SapurV1A.0869s0060, SapurV1A.0883s0090,
SapurV1A.0885s0150, SapurV1A.0899s0050, SapurV1A.0903s0030, SapurV1A.0904s0030, SapurV1A.0912s0030, SapurV1A.0916s0030, SapurV1A.0916s0040, SapurV1A.0920s0050, SapurV1A.0921s0100, SapurV1A.0926s0050, SapurV1A.0932s0170, SapurV1A.0939s0050, SapurV1A.0946s0070, SapurV1A.0954s0070, SapurV1A.0982s0020, SapurV1A.1002s0030, SapurV1A.1017s0010, SapurV1A.1018s0020, SapurV1A.1021s0070, SapurV1A.1024s0060, SapurV1A.1034s0040, SapurV1A.1055s0130, SapurV1A.1055s0150, SapurV1A.1059s0020, SapurV1A.1064s0110,
SapurV1A.1070s0180, SapurV1A.1071s0100, SapurV1A.1073s0010, SapurV1A.1081s0010, SapurV1A.1083s0100, SapurV1A.1111s0100, SapurV1A.1119s0050, SapurV1A.1125s0080, SapurV1A.1126s0040, SapurV1A.1132s0010, SapurV1A.1151s0120, SapurV1A.1170s0040, SapurV1A.1172s0090, SapurV1A.1176s0060, SapurV1A.1178s0040, SapurV1A.1191s0040, SapurV1A.1196s0070, SapurV1A.1209s0010, SapurV1A.1225s0040, SapurV1A.1227s0010, SapurV1A.1232s0040, SapurV1A.1249s0100, SapurV1A.1251s0020, SapurV1A.1253s0040, SapurV1A.1253s0070,
SapurV1A.1253s0160, SapurV1A.1313s0030, SapurV1A.1320s0010, SapurV1A.1342s0070, SapurV1A.1370s0110, SapurV1A.1388s0020, SapurV1A.1425s0030, SapurV1A.1438s0040, SapurV1A.1438s0110, SapurV1A.1469s0080, SapurV1A.1472s0100, SapurV1A.1475s0060, SapurV1A.1481s0030, SapurV1A.1490s0050, SapurV1A.1499s0030, SapurV1A.1514s0030, SapurV1A.1520s0020, SapurV1A.1557s0040, SapurV1A.1577s0060, SapurV1A.1578s0050, SapurV1A.1580s0030, SapurV1A.1581s0030, SapurV1A.1589s0020, SapurV1A.1594s0010, SapurV1A.1651s0050,
SapurV1A.1651s0060, SapurV1A.1652s0050, SapurV1A.1699s0050, SapurV1A.1804s0040, SapurV1A.1817s0030, SapurV1A.1820s0050, SapurV1A.1824s0020, SapurV1A.1828s0030, SapurV1A.1901s0010, SapurV1A.1921s0030, SapurV1A.1921s0050, SapurV1A.1931s0060, SapurV1A.1964s0010, SapurV1A.2010s0010, SapurV1A.2034s0020, SapurV1A.2057s0010, SapurV1A.2118s0010, SapurV1A.2121s0010, SapurV1A.2190s0020, SapurV1A.2271s0010, SapurV1A.2278s0010, SapurV1A.2346s0010, SapurV1A.2407s0010, SapurV1A.2416s0010, SapurV1A.2421s0010,
SapurV1A.2421s0030, SapurV1A.2421s0050, SapurV1A.2421s0060, SapurV1A.2426s0030, SapurV1A.2470s0010, SapurV1A.2497s0030, SapurV1A.2551s0020, SapurV1A.2554s0030, SapurV1A.2588s0020, SapurV1A.2612s0020, SapurV1A.2634s0010, SapurV1A.2654s0030, SapurV1A.2740s0030, SapurV1A.2748s0010, SapurV1A.2767s0010, SapurV1A.2771s0030, SapurV1A.2789s0010, SapurV1A.2847s0040, SapurV1A.2873s0020, SapurV1A.2935s0010, SapurV1A.2941s0020, SapurV1A.3101s0030, SapurV1A.3115s0010, SapurV1A.3144s0020, SapurV1A.3215s0030,
SapurV1A.3228s0020, SapurV1A.3270s0020, SapurV1A.3359s0020, SapurV1A.3372s0020, SapurV1A.3406s0020, SapurV1A.3469s0010, SapurV1A.3470s0010, SapurV1A.3520s0010, SapurV1A.3523s0010, SapurV1A.3635s0020, SapurV1A.3706s0010, SapurV1A.3790s0010, SapurV1A.4444s0010, SapurV1A.4611s0010, SapurV1A.4646s0010, SapurV1A.4711s0010, SapurV1A.4843s0010, SapurV1A.5191s0010, SapurV1A.5270s0010, SapurV1A.5426s0020, SapurV1A.5672s0010, SapurV1A.5744s0010, SapurV1A.5927s0010, SapurV1A.5931s0010, SapurV1A.6879s0010,
SapurV1A.6880s0010, SapurV1A.7246s0010
